# Chromatin organisation > nucleosome remodeling > other chromatin remodeling activities > SSO1653-like group > chromatin remodeling factor (Mot1)

Organism: Solanum lycopersicum
Source: MapMan bin assignment (PLAZA 5.0)

Genes assigned to this bin (1):
- Solyc08g074500.2

Identifier: 12.4.8.2.2
Parent bin: Chromatin organisation > nucleosome remodeling > other chromatin remodeling activities > SSO1653-like group
